MapMan bin: Cellular respiration > oxidative phosphorylation > alternative NAD(P)H dehydrogenase activities > type-II NAD(P)H dehydrogenase activities > NAD(P)H dehydrogenase (NDB)
Species: Brassica oleracea
Database: MapMan bin assignment (PLAZA 5.0)
Identifier: 2.4.2.1.2
Parent bin: Cellular respiration > oxidative phosphorylation > alternative NAD(P)H dehydrogenase activities > type-II NAD(P)H dehydrogenase activities

Genes assigned to this bin (4):
- BolC2t06779H
- BolC3t13424H
- BolC7t46081H
- BolC9t56112H
